Central Metabolism in Sulfitobacter pseudonitzschiae SMR1
Subsystem of EMBL GEMs Sulfitobacter pseudonitzschiae SMR1, a genome-scale metabolic model of Sulfitobacter pseudonitzschiae SMR1. It holds 6 reactions and 11 genes.
The model file names no subsystems; reactions are grouped by the subsystem or pathway that their identifiers have in BiGG, VMH, KEGG or MetaCyc, so a group may be only a fragment of its pathway.

- FAD + Glycerol 3-phosphate -> Dihydroxyacetone phosphate + FADH2 in the cytosol. Glycerol-3-phosphate dehydrogenase (FAD) (EC 1.1.99.5), encoded by WP_089419611.1 or WP_089422822.1.
- H+ + NADPH + Succinic semialdehyde <-> Gamma-hydroxybutyrate + NADP+ in the cytosol. Gamma-hydroxybutyrate dehydrogenase (NADPH) (EC 1.1.1.-, 1.1.1.), encoded by WP_089421135.1.
- Butanoyl-CoA <-> Isobutyryl-CoA in the cytosol. Isobutyryl-CoA mutase (EC 5.4.99.13), encoded by WP_089419995.1 and WP_089419997.1.
- Myo-Inositol + NAD+ -> H+ + NADH + 2-Inosose in the cytosol. Inositol 2-dehydrogenase (EC 1.1.1.18), encoded by WP_089420632.1 or WP_089422599.1.
- Acetoacetate + Succinyl-CoA -> Acetoacetyl-CoA + Succinate in the cytosol. 3-oxoacid CoA-transferase (Succinyl-CoA: acetoacetate) (EC 2.8.3.5), encoded by WP_089420812.1 or WP_089422042.1 or (WP_089420811.1 and WP_089420812.1).
- ATP + Phosphate + Pyruvate -> AMP + H+ + Phosphoenolpyruvate + Diphosphate in the cytosol. Pyruvate,phosphate dikinase. (EC 2.7.9.1), encoded by WP_089419699.1.